Sucrose biosynthesis

Organism: Oryza minuta
Source: Plant Reactome R-OMI-1119465; GO: sucrose biosynthetic process (GO:0005986)

Inferred computationally, by protein orthology, from the curated rice pathway; names of forms and residue numbers follow that pathway's proteins.

Parent pathway: Carbohydrate metabolism

Steps, following the curated links (steps without a link are placed after those that make their inputs):

Step 1. Phosphoglucomutase
Inputs: G6P
Outputs: G1P
Compartment: cytosol
Enzyme or catalyst: phosphoglucomutase, phosphoglucomutase activity (EC 5.4.2.2)
Where:
  G6P = alpha-D-glucose 6-phosphate(2-)
  G1P = alpha-D-glucose 1-phosphate(2-)
  phosphoglucomutase = any of Homologues of phosphoglucomutase
  Homologues of phosphoglucomutase = any of MiLcomp142618_c0_seq1, MiLcomp141426_c0_seq1
Follows, from another pathway: UTP--glucose-1-phosphate uridylyltransferase (in Galactose degradation II)
Leads to: step 2
Leads on, in another pathway, to: UTP--glucose-1-phosphate uridylyltransferase (in Galactose degradation II); alpha-D-glucose 6-phosphate <=> fructose-6-phosphate [cytosol] (in Cytosolic glycolysis); ADP-glucose pyrophosphorylase (AGPase) (in Starch biosynthesis); Glucose-1-phosphate adenylyltransferase (amyloplast) (in Starch biosynthesis)

Step 2. UTP--glucose-1-phosphate uridylyltransferase
Inputs: G1P + UTP
Outputs: PPi + UDP-Glc
Compartment: cytosol
Where:
  UDP-Glc = UDP-alpha-D-glucose(2-)

Step 3. Sucrose-phosphate synthase
Inputs: UDP-Glc + Fru(6)P
Outputs: UDP + sucrose-6-phosphate
Compartment: cytosol
Enzyme or catalyst: sucrose-phosphate synthase, sucrose-phosphate synthase activity (EC 2.4.1.14)
Where:
  Fru(6)P = beta-D-fructofuranose 6-phosphate(2-)
  sucrose-6-phosphate = sucrose 6(F)-phosphate
  sucrose-phosphate synthase = any of MiLcomp143721_c0_seq1, Homologues of sucrose-phosphate synthase (LOC_OS08G20660.1)
  Homologues of sucrose-phosphate synthase (LOC_OS08G20660.1) = any of MiLcomp143176_c0_seq1, MiLcomp143079_c0_seq1
Follows, from another pathway: UTP--glucose-1-phosphate uridylyltransferase (in Galactose degradation II)
Leads to: step 4

Step 4. Sucrose-phosphatase
Inputs: H2O + sucrose-6-phosphate
Outputs: Pi + Suc
Compartment: cytosol
Enzyme or catalyst: Homologues of sucrose-phosphatase (LOC_OS01G27880.1), sucrose-phosphate phosphatase activity (EC 3.1.3.24)
Where:
  Suc = sucrose
  Homologues of sucrose-phosphatase (LOC_OS01G27880.1) = any of MiLcomp140165_c0_seq2, MiLcomp140165_c0_seq1

Step 5. Sucrose synthase
Inputs: Fru + UDP-Glc
Outputs: Suc + UDP
Compartment: cytosol
Enzyme or catalyst: Homologues of sucrose synthase (LOC_OS07G42490.1), sucrose synthase activity (EC 2.4.1.13)
Where:
  Fru = D-fructose
  Homologues of sucrose synthase (LOC_OS07G42490.1) = any of MiLcomp141883_c0_seq1, MiLcomp140598_c0_seq1, MiLcomp141883_c0_seq2
Follows, from another pathway: UDP-glucose 4-epimerase (in Galactose degradation II); UTP--glucose-1-phosphate uridylyltransferase (in Galactose degradation II)
Leads on, in another pathway, to: UTP--glucose-1-phosphate uridylyltransferase (in Galactose degradation II)

Genes (12): MiLcomp131860_c0_seq1, MiLcomp140165_c0_seq1, MiLcomp140165_c0_seq2, MiLcomp140305_c0_seq1, MiLcomp140598_c0_seq1, MiLcomp141426_c0_seq1, MiLcomp141883_c0_seq1, MiLcomp141883_c0_seq2, MiLcomp142618_c0_seq1, MiLcomp143079_c0_seq1, MiLcomp143176_c0_seq1, MiLcomp143721_c0_seq1